Organism: Streptomyces griseoflavus Tu4000. Proteins placed by automatic annotation (unreviewed entries).

Member: glutamate--cysteine ligase (EC 6.3.2.2). Genes: egtA (SSRG_05765, D9Y0S0)
  L-cysteine + L-glutamate + ATP = gamma-L-glutamyl-L-cysteine + ADP + phosphate + H(+) [RHEA:13285]
Member: L-histidine N(alpha)-methyltransferase (EC 2.1.1.44). Genes: egtD (SSRG_05762, D9Y0R7)
  L-histidine + 3 S-adenosyl-L-methionine = hercynine + 3 S-adenosyl-L-homocysteine + 3 H(+) [RHEA:38471]
Member: gamma-glutamyl hercynylcysteine S-oxide synthase (EC 1.14.99.50). Genes: egtB (SSRG_05764, D9Y0R9)
  gamma-L-glutamyl-L-cysteine + hercynine + O2 = gamma-L-glutamyl-hercynylcysteine S-oxide + H2O [RHEA:42672]
Member: gamma-glutamyl hercynylcysteine S-oxide hydrolase (EC 3.5.1.118). Genes: egtC (SSRG_05763, D9Y0R8)
  gamma-L-glutamyl-hercynylcysteine S-oxide + H2O = S-(hercyn-2-yl)-L-cysteine S-oxide + L-glutamate [RHEA:42684]

Pathway: ergothioneine biosynthesis (amino-acid biosynthesis) in Streptomyces griseoflavus Tu4000.
